Pathway: Base excision repair - Mobiluncus curtisii
KEGG pathway mcu03410
Organism: Mobiluncus curtisii (Prokaryotes > Bacteria > Actinomycetota > Mobiluncus)
Genes are placed on KEGG's reference pathway by orthology. The organism may not use every step.
Class: Genetic Information Processing > Replication and repair

Genes
ung (HMPREF0573_10518): uracil-DNA glycosylase [K03648; EC 3.2.2.27]
mutM (HMPREF0573_11829): DNA-formamidopyrimidine glycosylase [K10563; EC 3.2.2.23, 4.2.99.18]
HMPREF0573_10177: Formamidopyrimidine-DNA glycosylase H2TH domain protein [K05522; EC 3.2.2.-, 4.2.99.18]
HMPREF0573_10526: putative exodeoxyribonuclease III [K01142; EC 3.1.11.2]
HMPREF0573_10170: putative exodeoxyribonuclease III [K01142; EC 3.1.11.2]
ligA (HMPREF0573_10008): DNA ligase (NAD+) [K01972; EC 6.5.1.2]
